Lipoic acid metabolism in Chlamydophila abortus (strain S26/3)
Subsystem of Path2Models BMID000000141383, a genome-scale metabolic model of Chlamydophila abortus (strain S26/3). It holds 4 reactions and 3 genes.
The model assigns no subsystems; reactions are grouped by the KEGG pathway of their KEGG reaction, so a group may be only a fragment of its pathway. Arrows are two-way because the pipeline did not curate directions.

1. octanoyl-[acp]:sulfur sulfurtransferase, EC 2.8.1.8
   2 5'-deoxyadenosine + 2 L-methionine zwitterion + Lipoyl-[acp] <=> 2 S-adenosyl-L-methionine + 2 a sulfur acceptor + octanoyl-[acyl-carrier protein]  (intracellular)
   Genes: CAB903

2. protein N6-(octanoyl)lysine:sulfur sulfurtransferase, EC 2.8.1.8
   2 5'-deoxyadenosine + 2 L-methionine zwitterion + a [lipoyl-carrier protein] N6-lipoyl-L-lysine <=> 2 S-adenosyl-L-methionine + Protein N6-(octanoyl)lysine + 2 a sulfur acceptor  (intracellular)
   Genes: CAB903

3. R07771, EC 2.7.7.63
   AMP + a [lipoyl-carrier protein] N6-lipoyl-L-lysine <=> lipoyl-AMP(1-) + apoprotein  (intracellular)
   Genes: CAB121 or CAB347

4. ATP:lipoate adenylyltransferase, EC 2.7.7.63
   H(+) + lipoate + ATP <=> diphosphate(3-) + lipoyl-AMP(1-)  (intracellular)
   Genes: CAB121 or CAB347